Pathway: Novobiocin biosynthesis - Modestobacter italicus
KEGG pathway mmar00401
Organism: Modestobacter italicus (Prokaryotes > Bacteria > Actinomycetota > Modestobacter)
Derived from the reference map by orthology, which does not show that the pathway is active here.
Class: Metabolism > Biosynthesis of other secondary metabolites

Reactions
  L-Tyrosine <=> 3-(4-Hydroxyphenyl)pyruvate. L-Tyrosine + 2-Oxoglutarate <=> 3-(4-Hydroxyphenyl)pyruvate + L-Glutamate (R00734, EC 2.6.1.1, 2.6.1.9). Catalysed by aspartate aminotransferase: asp (MODMU_4938); histidinol-phosphate aminotransferase: MODMU_0619, hisC (MODMU_3432), hisC (MODMU_4819).
  Prephenate => 3-(4-Hydroxyphenyl)pyruvate. Prephenate + NAD+ <=> 3-(4-Hydroxyphenyl)pyruvate + CO2 + NADH + H+ (R01728, EC 1.3.1.12). Catalysed by prephenate dehydrogenase: MODMU_0542.
